Organism: Zostera marina
Source: MapMan bin assignment (PLAZA 5.0)

Cargo-receptor (2):
Zosma03g36360, Zosma03g08790

Cargo-receptor docking complex (2):
Zosma01g07020, Zosma06g20600

Receptor monoubiquitination (3):
Zosma01g30930, Zosma01g38350, Zosma05g13540

Receptor polyubiquitination (2):
Zosma03g25550 Zosma04g03360

Receptor export (3):
Zosma03g06850 Zosma04g06460 Zosma06g18910

MapMan bin: Protein translocation > peroxisome > importomer translocation system
Identifier: 23.4.1
Parent bin: Protein translocation > peroxisome
Child terms with annotated genes: Protein translocation > peroxisome > importomer translocation system > cargo-receptor system (2); Protein translocation > peroxisome > importomer translocation system > cargo-receptor docking complex (2); Protein translocation > peroxisome > importomer translocation system > receptor monoubiquitination system (3); Protein translocation > peroxisome > importomer translocation system > receptor polyubiquitination system (2); Protein translocation > peroxisome > importomer translocation system > receptor export system (3)
